Organism: Synchytrium microbalum. Proteins placed by automatic annotation (unreviewed entries).

Sub-pathway: nicotinate D-ribonucleotide from nicotinate
Step 1 of 1: nicotinate phosphoribosyltransferase (EC 6.3.4.21). Genes: NPT1A (SmJEL517_g00350, A0A507CG10)
  5-phospho-alpha-D-ribose 1-diphosphate + nicotinate + ATP + H2O = nicotinate beta-D-ribonucleotide + ADP + phosphate + diphosphate [RHEA:36163]

Sub-pathway: quinolinate from L-kynurenine
Step 1 of 3: kynurenine 3-monooxygenase (EC 1.14.13.9). Genes: BNA4 (SmJEL517_g00080, A0A507CF04)
  L-kynurenine + NADPH + O2 + H(+) = 3-hydroxy-L-kynurenine + NADP(+) + H2O [RHEA:20545]
Step 2 of 3: kynureninase (EC 3.7.1.3). Genes: BNA5 (SmJEL517_g03079, A0A507C469)
  3-hydroxy-L-kynurenine + H2O = 3-hydroxyanthranilate + L-alanine + H(+) [RHEA:25143]
  L-kynurenine + H2O = anthranilate + L-alanine + H(+) [RHEA:16813]
Step 3 of 3: 3-hydroxyanthranilate 3,4-dioxygenase (EC 1.13.11.6). Genes: BNA1 (SmJEL517_g06063, A0A507BX58)
  3-hydroxyanthranilate + O2 = (2Z,4Z)-2-amino-3-carboxymuconate 6-semialdehyde [RHEA:17953]

Sub-pathway: nicotinate D-ribonucleotide from quinolinate
Step 1 of 1: nicotinate-nucleotide diphosphorylase (carboxylating) (EC 2.4.2.19). Genes: SmJEL517_g05389 (A0A507BLM9)
  nicotinate beta-D-ribonucleotide + CO2 + diphosphate = quinolinate + 5-phospho-alpha-D-ribose 1-diphosphate + 2 H(+) [RHEA:12733]

Sub-pathway: deamido-NAD(+) from nicotinate D-ribonucleotide
Step 1 of 1: nicotinate-nucleotide adenylyltransferase (EC 2.7.7.18); nicotinamide-nucleotide adenylyltransferase (EC 2.7.7.1). Genes: SMI82 (SmJEL517_g00082, A0A507CFW2)
  nicotinate beta-D-ribonucleotide + ATP + H(+) = deamido-NAD(+) + diphosphate [RHEA:22860]
  beta-nicotinamide D-ribonucleotide + ATP + H(+) = diphosphate + NAD(+) [RHEA:21360]

Sub-pathway: NAD(+) from deamido-NAD(+) (L-Gln route)
Step 1 of 1: NAD(+) synthase (glutamine-hydrolyzing) (EC 6.3.5.1). Genes: QNS1 (SmJEL517_g04490, A0A507C3A2)
  deamido-NAD(+) + L-glutamine + ATP + H2O = L-glutamate + AMP + diphosphate + NAD(+) + H(+) [RHEA:24384]

Not placed at a step:
Other members. Genes: NPT1B (SmJEL517_g00349, A0A507CFE9)

Pathway: NAD(+) biosynthesis (cofactor biosynthesis) in Synchytrium microbalum.
